Gut microbiome atlas model msp_0855: Glutathione metabolism
Organism: unclassified Oscillospiraceae (metagenomic species pangenome msp_0855)
3 reactions.
The model file names no subsystems; reactions are grouped by the subsystem or pathway that their identifiers have in BiGG, VMH, KEGG or MetaCyc, so a group may be only a fragment of its pathway.

reaction | equation | compartment | EC | gene rule | PMID
Isocitrate:NADP+ oxidoreductase (decarboxylating) | NADP + Isocitrate -> NADPH + CO2 + 2-Oxoglutarate | cytosol | 1.1.1.42 | - | -
glutathione hydralase (periplasmic) | H2O + GSH <-> L-Glutamate + Cys-Gly | cytosol | 2.3.2.2, 3.4.11.4 | - | -
membrane alanyl aminopeptidase | H2O + Cys-Gly <-> Glycine + L-Cysteine | cytosol | 3.4.11.2, 3.4.11.1, 3.4.11.23, 3.4.13.3 | - | -